Organism: Acaryochloris thomasi RCC1774. Proteins placed by automatic annotation (unreviewed entries).

Sub-pathway: glycine from L-serine
Step 1 of 1: glycine hydroxymethyltransferase (EC 2.1.2.1). Genes: glyA_1 (C1752_01461, A0A2W1JUJ8)
  (6R)-5,10-methylene-5,6,7,8-tetrahydrofolate + glycine + H2O = (6S)-5,6,7,8-tetrahydrofolate + L-serine [RHEA:15481]

Pathway: glycine biosynthesis (amino-acid biosynthesis) in Acaryochloris thomasi RCC1774.
